Regulon: AA5G00017 targets
Species: Aethionema arabicum
Database: PlantRegMap
Method: promoter scan with the factor's binding motif, no further support

Genes with the motif in their promoter (1820):
AA578G00001, AA32G00438, AA634G00002, AA18G00050, AA26G00437, AA20G00093, AA32G01007, AA39G00384, AA42G00046, AA21G00437, AA32G00002, AA11G00041, AA140G00005, AA9G00188, AA53G01325, AA93G00241, AA46G00172, AA50G00059, AA53G00218, AA53G01171, AA87G00071, AA10G00435, AA44G00704, AA6G00052, AA96G00110,
AA61G00286, AA41G00034, AA20G00025, AA112G00014, AA54G00239, AA731G00001, AA30G00143, AA132G00004, AA65G00140, AA21G00168, AA26G00708, AA20G00069, AA732G00001, AA44G00266, AA32G01234, AA21G00482, AA9G00132, AA123G00133, AA621G00001, AA27G00201, AA32G00147, AA40G00080, AA2G00135, AA17G00096, AA93G00075,
AA32G00008, AA9G00175, AA61G00673, AA87G00204, AA26G00295, AA1972G00001, AA53G01217, AA19G00419, AA31G00333, AA39G00399, AA102G00306, AA21G00451, AA57G00143, AA31G00691, AA8G00189, AA165G00002, AA26G00356, AA44G00286, AA44G00412, AA79G00031, AA44G00390, AA32G00079, AA4G00241, AA22G00113, AA123G00007,
AA172G00009, AA10G00146, AA53G01340, AA21G00200, AA96G00102, AA56G00031, AA1G00125, AA104G00007, AA21G00187, AA1G00022, AA55G00018, AA62G00003, AA33G00279, AA65G00060, AA38G00054, AA19G00038, AA44G00648, AA3G00104, AA8G00331, AA24G00001, AA32G00409, AA52G00020, AA3G00163, AA40G00472, AA7G00060,
AA54G00106, AA2G00170, AA37G00145, AA21G00421, AA6G00102, AA18G00190, AA53G01241, AA65G00057, AA20G00107, AA123G00154, AA54G00038, AA380G00001, AA283G00001, AA27G00204, AA24G00035, AA54G00221, AA56G00067, AA5G00041, AA44G00425, AA60G00282, AA52G00006, AA6G00125, AA113G00015, AA39G00756, AA38G00047,
AA43G00027, AA39G00076, AA44G00650, AA18G00179, AA54G00348, AA39G00644, AA118G00063, AA79G00026, AA23G00076, AA21G00407, AA33G00349, AA46G00215, AA109G00027, AA31G00076, AA3G00149, AA75G00011, AA23G00070, AA32G00497, AA87G00273, AA29G00273, AA15G00070, AA119G00015, AA13G00140, AA53G01177, AA37G00011,
AA32G00863, AA87G00025, AA53G00449, AA272G00002, AA15G00126, AA15G00171, AA35G00009, AA420G00008, AA40G00675, AA102G00117, AA6G00101, AA13G00084, AA36G00013, AA53G00605, AA21G00010, AA7G00100, AA10G00369, AA336G00005, AA21G00447, AA44G00419, AA61G00489, AA25G00112, AA65G00263, AA32G01175, AA6G00348,
AA18G00114, AA46G00051, AA53G00823, AA53G00473, AA61G00486, AA133G00008, AA118G00073, AA65G00171, AA18G00234, AA447G00004, AA5G00053, AA19G00170, AA338G00003, AA3G00229, AA39G00652, AA14G00090, AA227G00003, AA40G00588, AA3G00113, AA18G00242, AA2G00090, AA32G01200, AA40G00269, AA63G00015, AA53G00601,
AA44G00016, AA8G00201, AA44G00145, AA26G00535, AA9G00181, AA32G00424, AA29G00335, AA14G00051, AA19G00346, AA127G00014, AA93G00279, AA53G01155, AA39G00491, AA11G00152, AA39G00152, AA39G00298, AA21G00532, AA87G00378, AA102G00235, AA32G00667, AA61G00526, AA53G00041, AA57G00333, AA220G00001, AA31G00694,
AA93G00177, AA31G00613, AA57G00368, AA60G00166, AA8G00303, AA6G00249, AA20G00088, AA40G00087, AA31G00345, AA96G00049, AA61G00344, AA61G00597, AA61G00259, AA5G00167, AA8G00218, AA53G01126, AA31G00308, AA31G00562, AA31G00868, AA53G01258, AA57G00041, AA11G00085, AA53G00942, AA61G00529, AA53G00704,
AA61G00459, AA64G00008, AA32G00010, AA12G00096, AA39G00647, AA32G00978, AA27G00118, AA102G00291, AA21G00205, AA15G00314, AA23G00016, AA33G00135, AA61G00453, AA57G00085, AA87G00047, AA24G00047, AA2G00152, AA31G00120, AA39G00391, AA12G00061, AA27G00014, AA57G00446, AA7G00004, AA72G00003, AA99G00009,
AA45G00036, AA61G00626, AA15G00076, AA61G00033, AA94G00005, AA149G00007, AA59G00014, AA61G00170, AA22G00074, AA70G00033, AA33G00242, AA32G00865, AA39G00094, AA40G00672, AA32G00904, AA61G00537, AA44G00703, AA53G00001, AA26G00532, AA4G00143, AA44G00364, AA40G00055, AA29G00251, AA102G00068, AA40G00396,
AA7G00083, AA102G00342, AA118G00026, AA21G00162, AA89G00015, AA38G00031, AA21G00411, AA2G00061, AA78G00034, AA93G00020, AA53G00260, AA32G00639, AA21G00252, AA10G00151, AA32G00594, AA53G01244, AA2G00050, AA33G00156, AA31G00797, AA31G00566, AA40G00286, AA4G00109, AA39G00711, AA53G00815, AA53G01307,
AA27G00119, AA26G00080, AA21G00035, AA53G01329, AA17G00124, AA43G00040, AA33G00231, AA19G00403, AA228G00023, AA30G00140, AA14G00042, AA110G00013, AA50G00046, AA60G00069, AA5G00197, AA61G00457, AA32G01195, AA17G00018, AA39G00674, AA40G00090, AA89G00056, AA4G00259, AA57G00362, AA61G00123, AA57G00248,
AA79G00046, AA27G00055, AA40G00220, AA75G00043, AA29G00209, AA53G00291, AA53G00339, AA60G00206, AA16G00088, AA5G00207, AA134G00043, AA6G00099, AA21G00487, AA37G00157, AA78G00001, AA5G00108, AA60G00023, AA1976G00001, AA96G00152, AA19G00093, AA98G00016, AA31G00542, AA28G00026, AA231G00017, AA6G00100,
AA125G00004, AA30G00359, AA87G00310, AA21G00358, AA21G00011, AA16G00133, AA105G00026, AA15G00034, AA15G00075, AA290G00002, AA75G00031, AA39G00708, AA29G00257, AA57G00202, AA5G00174, AA27G00036, AA32G00984, AA54G00407, AA53G00999, AA224G00007, AA29G00194, AA439G00001, AA247G00002, AA124G00001, AA29G00328,
AA4G00161, AA19G00284, AA77G00001, AA102G00106, AA61G00070, AA60G00042, AA93G00191, AA61G00372, AA33G00334, AA216G00009, AA13G00136, AA90G00006, AA228G00005, AA40G00093, AA96G00108, AA28G00029, AA87G00289, AA25G00091, AA12G00001, AA15G00004, AA6G00339, AA61G00072, AA9G00148, AA44G00243, AA8G00229,
AA32G00577, AA44G00065, AA32G00854, AA23G00083, AA44G00174, AA205G00001, AA109G00013, AA87G00197, AA120G00003, AA32G01029, AA65G00108, AA57G00051, AA9G00105, AA31G00748, AA65G00267, AA55G00050, AA26G00175, AA3G00067, AA32G01021, AA61G00177, AA1G00096, AA462G00003, AA3G00255, AA52G00046, AA57G00164,
AA26G00815, AA32G00875, AA33G00299, AA271G00008, AA18G00223, AA26G00712, AA32G00319, AA26G00291, AA36G00033, AA53G01324, AA31G00789, AA1162G00001, AA81G00062, AA75G00036, AA113G00004, AA33G00013, AA8G00145, AA61G00046, AA31G00309, AA44G00483, AA32G00376, AA69G00030, AA29G00191, AA40G00374, AA15G00115,
AA65G00137, AA40G00395, AA87G00076, AA53G00718, AA198G00026, AA25G00017, AA89G00043, AA276G00003, AA39G00462, AA57G00316, AA61G00569, AA30G00369, AA2G00228, AA31G00025, AA31G00571, AA3G00049, AA464G00003, AA99G00003, AA79G00012, AA3G00272, AA32G01088, AA25G00052, AA39G00809, AA7G00070, AA21G00224,
AA53G01115, AA28G00002, AA53G00245, AA17G00114, AA10G00142, AA32G00734, AA3G00202, AA81G00051, AA160G00002, AA54G00102, AA46G00203, AA26G00796, AA446G00001, AA103G00011, AA67G00030, AA19G00323, AA74G00023, AA310G00003, AA11G00073, AA32G00334, AA7G00086, AA93G00089, AA45G00022, AA1G00035, AA56G00045,
AA97G00032, AA39G00455, AA12G00008, AA53G01393, AA2134G00001, AA22G00042, AA31G00176, AA61G00355, AA4G00205, AA61G00366, AA40G00426, AA57G00369, AA289G00004, AA53G01409, AA18G00101, AA46G00204, AA1G00143, AA32G00543, AA12G00077, AA53G00505, AA5G00077, AA63G00039, AA40G00072, AA996G00004, AA81G00018,
AA164G00003, AA21G00499, AA53G00207, AA52G00056, AA31G00476, AA21G00289, AA61G00603, AA11G00101, AA15G00003, AA53G00728, AA47G00010, AA263G00002, AA32G00185, AA166G00012, AA47G00002, AA446G00003, AA93G00256, AA61G00630, AA63G00053, AA9G00162, AA29G00283, AA29G00102, AA25G00161, AA44G00585, AA50G00060,
AA132G00005, AA53G00395, AA11G00046, AA74G00015, AA9G00080, AA21G00135, AA61G00635, AA18G00077, AA24G00063, AA30G00074, AA8G00190, AA10G00200, AA19G00003, AA136G00009, AA20G00092, AA26G00081, AA26G00709, AA65G00028, AA4G00226, AA57G00152, AA53G00898, AA137G00005, AA32G00390, AA57G00162, AA19G00061,
AA62G00015, AA51G00013, AA57G00398, AA57G00450, AA32G00935, AA72G00005, AA40G00267, AA93G00193, AA31G00398, AA7G00097, AA3G00177, AA27G00063, AA57G00298, AA302G00002, AA15G00325, AA54G00175, AA21G00560, AA33G00209, AA61G00050, AA44G00300, AA54G00122, AA93G00022, AA53G01353, AA61G00462, AA56G00062,
AA39G00097, AA10G00003, AA318G00009, AA22G00063, AA12G00213, AA40G00053, AA3G00037, AA21G00349, AA15G00310, AA31G00383, AA6G00302, AA647G00001, AA285G00002, AA36G00035, AA40G00052, AA32G01091, AA73G00013, AA54G00143, AA9G00079, AA17G00141, AA69G00026, AA31G00735, AA26G00015, AA74G00003, AA324G00003,
AA218G00007, AA31G00068, AA19G00210, AA65G00074, AA673G00001, AA57G00241, AA102G00331, AA21G00419, AA32G01073, AA31G00171, AA32G00433, AA53G01260, AA40G00373, AA39G00239, AA32G00730, AA369G00004, AA447G00006, AA39G00177, AA32G00475, AA4G00288, AA40G00427, AA29G00336, AA305G00003, AA40G00394, AA31G00821,
AA298G00003, AA87G00152, AA79G00036, AA205G00006, AA17G00140, AA53G01285, AA21G00498, AA29G00144, AA32G00119, AA4G00265, AA219G00009, AA33G00267, AA12G00028, AA1290G00001, AA61G00004, AA43G00026, AA57G00196, AA2G00227, AA1469G00001, AA53G00458, AA57G00230, AA15G00100, AA268G00004, AA31G00133, AA105G00020,
AA33G00192, AA16G00102, AA31G00858, AA205G00004, AA54G00095, AA19G00261, AA31G00658, AA40G00390, AA1972G00002, AA295G00001, AA19G00219, AA454G00003, AA4G00299, AA19G00164, AA41G00061, AA54G00032, AA134G00022, AA18G00218, AA8G00182, AA60G00134, AA35G00045, AA1080G00002, AA40G00423, AA2G00166, AA32G01142,
AA8G00066, AA592G00003, AA134G00023, AA87G00253, AA487G00001, AA38G00092, AA44G00224, AA21G00384, AA57G00206, AA44G00202, AA40G00554, AA53G01168, AA61G00496, AA69G00023, AA40G00196, AA53G01408, AA96G00126, AA23G00102, AA191G00004, AA32G00201, AA31G00305, AA25G00084, AA46G00002, AA20G00094, AA6G00304,
AA26G00576, AA44G00335, AA32G00149, AA96G00124, AA39G00259, AA79G00035, AA44G00633, AA6G00127, AA1G00023, AA61G00200, AA39G00797, AA309G00004, AA54G00267, AA60G00167, AA87G00319, AA16G00112, AA31G00310, AA2G00191, AA39G00246, AA31G00773, AA586G00001, AA60G00185, AA40G00397, AA10G00126, AA638G00001,
AA31G00218, AA32G00501, AA19G00189, AA12G00113, AA39G00337, AA8G00298, AA10G00320, AA57G00200, AA60G00114, AA44G00430, AA6G00129, AA24G00048, AA228G00021, AA33G00074, AA35G00064, AA394G00008, AA32G01020, AA31G00184, AA31G00570, AA237G00004, AA18G00161, AA30G00202, AA6G00093, AA44G00155, AA96G00090,
AA118G00044, AA17G00098, AA39G00407, AA31G00774, AA57G00207, AA57G00493, AA58G00001, AA31G00044, AA221G00006, AA87G00321, AA3G00235, AA39G00189, AA16G00092, AA352G00002, AA26G00129, AA31G00872, AA32G01141, AA26G00745, AA26G00399, AA5G00023, AA54G00073, AA13G00128, AA61G00189, AA9G00093, AA1G00024,
AA56G00085, AA53G00004, AA60G00257, AA61G00655, AA40G00553, AA57G00468, AA31G00080, AA26G00027, AA26G00533, AA46G00024, AA40G00392, AA26G00342, AA592G00001, AA15G00194, AA8G00212, AA26G00376, AA21G00218, AA44G00691, AA118G00068, AA40G00282, AA38G00087, AA21G00553, AA17G00039, AA7G00129, AA39G00322,
AA44G00316, AA31G00775, AA61G00251, AA44G00719, AA53G00240, AA93G00111, AA30G00346, AA10G00412, AA148G00002, AA12G00169, AA15G00148, AA43G00037, AA228G00011, AA87G00315, AA44G00048, AA31G00079, AA31G00454, AA31G00158, AA21G00282, AA15G00119, AA3G00036, AA34G00022, AA32G00927, AA44G00718, AA61G00558,
AA128G00005, AA17G00101, AA44G00359, AA40G00146, AA53G00640, AA120G00001, AA96G00051, AA39G00375, AA53G00570, AA21G00455, AA57G00382, AA2G00076, AA54G00207, AA10G00339, AA101G00013, AA33G00016, AA65G00123, AA10G00439, AA54G00178, AA9G00146, AA102G00314, AA27G00179, AA69G00006, AA46G00061, AA10G00260,
AA1G00080, AA193G00002, AA17G00105, AA6G00088, AA15G00164, AA24G00050, AA4G00130, AA332G00005, AA26G00816, AA32G00906, AA53G00717, AA53G00595, AA68G00041, AA8G00208, AA102G00131, AA53G00746, AA2236G00001, AA102G00015, AA33G00354, AA14G00097, AA41G00051, AA39G00253, AA1332G00002, AA53G00315, AA57G00209,
AA21G00350, AA31G00019, AA39G00605, AA37G00178, AA30G00020, AA4G00091, AA40G00534, AA32G00611, AA33G00017, AA53G01401, AA20G00044, AA16G00043, AA32G00975, AA18G00171, AA6G00006, AA46G00078, AA20G00009, AA1649G00002, AA10G00466, AA26G00219, AA65G00113, AA40G00150, AA19G00129, AA123G00073, AA54G00389,
AA53G01435, AA8G00065, AA35G00080, AA30G00046, AA32G00969, AA29G00030, AA38G00024, AA93G00280, AA61G00318, AA169G00012, AA41G00056, AA215G00009, AA40G00493, AA53G00567, AA204G00002, AA32G00951, AA26G00479, AA93G00249, AA31G00127, AA1G00131, AA56G00019, AA102G00247, AA4G00010, AA26G00566, AA2G00210,
AA423G00001, AA15G00272, AA39G00427, AA33G00026, AA262G00003, AA89G00046, AA61G00346, AA14G00057, AA30G00376, AA168G00043, AA32G00578, AA102G00193, AA93G00179, AA26G00343, AA32G00659, AA32G00842, AA118G00065, AA65G00217, AA57G00201, AA78G00022, AA19G00299, AA10G00416, AA24G00025, AA44G00002, AA49G00035,
AA22G00002, AA21G00066, AA32G00368, AA93G00092, AA16G00093, AA9G00154, AA8G00217, AA21G00212, AA53G01290, AA61G00014, AA8G00361, AA53G00915, AA93G00079, AA142G00002, AA96G00130, AA151G00009, AA31G00352, AA15G00268, AA10G00438, AA11G00025, AA53G00814, AA26G00108, AA131G00034, AA29G00036, AA255G00006,
AA36G00034, AA39G00779, AA311G00004, AA33G00015, AA15G00301, AA40G00250, AA31G00587, AA160G00005, AA25G00160, AA53G00043, AA26G00732, AA13G00044, AA53G01349, AA57G00240, AA15G00166, AA53G00352, AA44G00153, AA1980G00002, AA39G00108, AA2020G00001, AA54G00402, AA61G00252, AA118G00020, AA32G00411, AA29G00135,
AA57G00149, AA41G00048, AA134G00002, AA19G00239, AA4G00174, AA12G00206, AA61G00394, AA9G00103, AA53G01296, AA455G00001, AA61G00539, AA10G00188, AA145G00013, AA24G00005, AA8G00258, AA36G00058, AA13G00008, AA65G00106, AA31G00474, AA21G00034, AA33G00347, AA21G00245, AA53G00730, AA121G00013, AA31G00724,
AA19G00332, AA50G00023, AA10G00491, AA46G00034, AA5G00166, AA4G00087, AA93G00187, AA32G01052, AA37G00192, AA111G00011, AA21G00462, AA343G00006, AA39G00443, AA53G00285, AA39G00463, AA143G00004, AA44G00004, AA7G00025, AA55G00060, AA93G00248, AA10G00350, AA134G00032, AA16G00041, AA32G00428, AA102G00212,
AA33G00206, AA228G00007, AA15G00182, AA73G00003, AA87G00049, AA65G00100, AA6G00220, AA29G00019, AA40G00258, AA43G00108, AA17G00100, AA65G00210, AA53G00787, AA21G00300, AA10G00367, AA37G00136, AA96G00109, AA9G00082, AA246G00005, AA88G00014, AA2G00083, AA53G00566, AA48G00029, AA53G00452, AA102G00246,
AA13G00114, AA19G00300, AA156G00004, AA93G00153, AA54G00116, AA40G00609, AA63G00040, AA3G00041, AA44G00213, AA31G00618, AA31G00524, AA33G00298, AA61G00602, AA10G00434, AA31G00619, AA32G00247, AA740G00002, AA18G00191, AA1015G00001, AA289G00003, AA181G00004, AA5G00241, AA93G00205, AA18G00138, AA96G00107,
AA26G00820, AA142G00001, AA20G00105, AA21G00292, AA25G00135, AA102G00183, AA20G00108, AA25G00034, AA15G00061, AA63G00055, AA26G00018, AA9G00086, AA26G00058, AA53G00335, AA40G00221, AA392G00003, AA3G00266, AA168G00044, AA69G00007, AA32G00712, AA19G00163, AA6G00329, AA9G00112, AA61G00663, AA16G00014,
AA93G00125, AA50G00005, AA6G00190, AA52G00058, AA43G00035, AA134G00008, AA21G00566, AA32G00479, AA32G00873, AA102G00194, AA31G00572, AA57G00257, AA65G00094, AA132G00006, AA287G00003, AA31G00686, AA32G00891, AA40G00428, AA4G00100, AA30G00146, AA29G00293, AA4G00312, AA251G00007, AA53G00652, AA17G00016,
AA32G00449, AA27G00010, AA44G00394, AA22G00095, AA40G00486, AA3G00164, AA80G00003, AA40G00424, AA21G00176, AA61G00088, AA32G00220, AA37G00124, AA21G00494, AA61G00520, AA6G00331, AA31G00067, AA1165G00001, AA17G00015, AA21G00486, AA32G00224, AA57G00445, AA53G00852, AA125G00003, AA29G00112, AA105G00003,
AA83G00021, AA496G00003, AA102G00214, AA102G00137, AA33G00012, AA4G00290, AA16G00087, AA53G01089, AA62G00016, AA39G00626, AA32G00366, AA62G00080, AA44G00269, AA40G00131, AA3G00003, AA13G00093, AA44G00694, AA3G00161, AA196G00004, AA17G00091, AA7G00020, AA131G00060, AA90G00059, AA19G00477, AA57G00065,
AA6G00211, AA170G00003, AA23G00075, AA57G00306, AA30G00197, AA132G00007, AA60G00258, AA57G00363, AA231G00012, AA27G00120, AA131G00018, AA3G00077, AA40G00435, AA9G00115, AA44G00511, AA37G00151, AA96G00106, AA203G00001, AA60G00127, AA21G00295, AA369G00005, AA102G00007, AA70G00030, AA136G00005, AA171G00003,
AA102G00050, AA10G00293, AA420G00001, AA3G00169, AA21G00330, AA32G01144, AA9G00201, AA65G00153, AA53G00819, AA5G00104, AA46G00040, AA13G00119, AA68G00032, AA221G00007, AA13G00082, AA39G00101, AA3G00156, AA31G00841, AA1G00172, AA26G00249, AA61G00407, AA57G00231, AA21G00483, AA3G00184, AA53G00196,
AA7G00019, AA140G00001, AA93G00252, AA53G00324, AA31G00870, AA35G00024, AA3G00032, AA8G00106, AA57G00126, AA87G00393, AA2G00194, AA4G00011, AA10G00379, AA70G00020, AA66G00020, AA26G00068, AA39G00158, AA31G00307, AA34G00012, AA32G00575, AA54G00094, AA31G00387, AA32G00458, AA106G00006, AA12G00060,
AA19G00130, AA2G00183, AA163G00011, AA4G00125, AA118G00014, AA96G00117, AA1G00044, AA4G00320, AA44G00144, AA679G00002, AA4G00066, AA2G00164, AA53G00392, AA17G00017, AA23G00037, AA53G01396, AA2G00040, AA10G00304, AA35G00058, AA31G00560, AA5G00250, AA77G00005, AA53G00217, AA136G00012, AA32G00311,
AA118G00053, AA83G00011, AA26G00674, AA40G00242, AA61G00045, AA61G00278, AA36G00053, AA79G00025, AA26G00372, AA77G00013, AA1G00061, AA4G00164, AA15G00320, AA33G00346, AA75G00006, AA46G00060, AA32G00388, AA26G00723, AA36G00056, AA20G00089, AA65G00285, AA1938G00001, AA118G00069, AA123G00094, AA32G00024,
AA37G00109, AA1105G00001, AA15G00159, AA168G00039, AA31G00602, AA15G00069, AA38G00045, AA31G00135, AA32G00293, AA93G00105, AA198G00006, AA119G00012, AA65G00158, AA8G00057, AA32G01235, AA39G00624, AA1G00157, AA33G00133, AA21G00016, AA30G00323, AA8G00036, AA32G00558, AA39G00320, AA26G00642, AA17G00025,
AA37G00129, AA39G00444, AA102G00014, AA27G00068, AA87G00366, AA32G00278, AA102G00207, AA6G00066, AA46G00174, AA54G00103, AA161G00007, AA21G00044, AA60G00101, AA40G00224, AA53G00219, AA188G00002, AA239G00001, AA30G00213, AA14G00073, AA87G00148, AA39G00747, AA43G00102, AA11G00052, AA8G00330, AA89G00057,
AA26G00514, AA43G00081, AA858G00005, AA19G00180, AA44G00336, AA3G00227, AA93G00167, AA62G00076, AA14G00046, AA39G00288, AA33G00138, AA26G00586, AA2G00006, AA10G00390, AA21G00549, AA96G00170, AA265G00001, AA60G00096, AA47G00013, AA32G01094, AA69G00002, AA32G00013, AA124G00009, AA598G00001, AA4G00105,
AA92G00002, AA53G01259, AA48G00022, AA19G00165, AA65G00270, AA6G00182, AA48G00023, AA127G00008, AA60G00202, AA33G00183, AA26G00348, AA26G00494, AA53G00404, AA39G00258, AA6G00057, AA32G00246, AA91G00005, AA9G00140, AA102G00026, AA60G00236, AA53G00756, AA9G00174, AA111G00002, AA61G00129, AA168G00011,
AA33G00051, AA32G00026, AA63G00027, AA1237G00001, AA50G00004, AA89G00009, AA33G00224, AA102G00278, AA13G00081, AA11G00058, AA15G00304, AA26G00040, AA37G00128, AA290G00001, AA51G00033, AA35G00072, AA32G00267, AA42G00053, AA41G00036, AA61G00227, AA53G00057, AA21G00181, AA40G00211, AA33G00333, AA208G00006,
AA27G00007, AA1141G00001, AA87G00201, AA53G00919, AA44G00312, AA93G00161, AA649G00002, AA81G00067, AA104G00005, AA21G00115, AA198G00025, AA61G00523, AA1G00146, AA42G00024, AA56G00056, AA33G00034, AA4G00126, AA44G00431, AA275G00002, AA37G00026, AA60G00079, AA214G00006, AA21G00379, AA26G00741, AA8G00117,
AA60G00170, AA60G00172, AA39G00317, AA39G00185, AA13G00067, AA26G00620, AA33G00217, AA33G00050, AA39G00143, AA53G01213, AA18G00192, AA22G00080, AA104G00010, AA32G00148, AA32G00351, AA10G00010, AA224G00008, AA22G00037, AA160G00007, AA10G00012, AA31G00085, AA40G00098, AA87G00077, AA26G00707, AA45G00005,
AA61G00335, AA10G00025, AA6G00290, AA31G00494, AA15G00140, AA39G00344, AA181G00002, AA21G00036, AA50G00055, AA93G00023, AA39G00550, AA176G00005, AA15G00105, AA57G00488, AA44G00175, AA5G00121, AA180G00001, AA6G00325, AA53G00705, AA87G00112, AA19G00135, AA198G00023, AA39G00188, AA31G00545, AA25G00008,
AA2G00102, AA9G00130, AA53G00459, AA351G00003, AA32G00462, AA37G00191, AA90G00077, AA27G00121, AA40G00259, AA61G00020, AA123G00129, AA19G00314, AA38G00097, AA4G00263, AA4G00208, AA53G00494, AA10G00496, AA57G00229, AA106G00015, AA4G00023, AA210G00001, AA19G00226, AA154G00007, AA57G00187, AA11G00007,
AA13G00038, AA584G00001, AA39G00671, AA39G00549, AA15G00322, AA32G00322, AA44G00306, AA27G00061, AA53G01037, AA15G00288, AA176G00003, AA1124G00001, AA19G00108, AA57G00249, AA26G00653, AA21G00053, AA44G00012, AA44G00217, AA89G00003, AA39G00036, AA32G00392, AA39G00802, AA10G00253, AA21G00077, AA31G00434,
AA53G00696, AA111G00013, AA394G00014, AA16G00070, AA26G00115, AA33G00134, AA6G00270, AA10G00444, AA61G00403, AA44G00426, AA131G00020, AA32G00938, AA65G00146, AA10G00153, AA81G00037, AA19G00424, AA39G00717, AA43G00001, AA61G00380, AA32G00281, AA39G00714, AA44G00216, AA586G00002, AA48G00011, AA61G00001,
AA13G00046, AA38G00073, AA54G00206, AA17G00011, AA322G00001, AA19G00298, AA31G00229, AA29G00067, AA93G00237, AA54G00351, AA5G00144, AA1G00070, AA19G00005, AA31G00023, AA40G00129, AA33G00218, AA39G00786, AA53G00575, AA26G00716, AA21G00552, AA9G00004, AA32G01207, AA1G00175, AA40G00425, AA44G00505,
AA30G00014, AA4G00296, AA53G00832, AA10G00224, AA93G00076, AA93G00117, AA201G00004, AA32G00266, AA119G00017, AA39G00093, AA7G00040, AA57G00234, AA44G00601, AA31G00687, AA25G00070, AA26G00804, AA19G00347, AA44G00010, AA12G00172, AA21G00264, AA272G00001, AA61G00426, AA33G00115, AA36G00054, AA141G00006,
AA2G00209, AA30G00249, AA37G00097, AA39G00426, AA39G00110, AA12G00218, AA10G00101, AA119G00026, AA61G00522, AA31G00250, AA39G00017, AA127G00019, AA28G00032, AA93G00263, AA102G00225, AA68G00018, AA17G00030, AA32G00075, AA40G00372, AA54G00390, AA21G00469, AA61G00094, AA49G00051, AA14G00003, AA57G00208,
AA33G00030, AA53G00598, AA51G00036, AA44G00717, AA62G00074, AA30G00275, AA53G00235, AA40G00245, AA428G00003, AA61G00680, AA8G00056, AA93G00013, AA57G00464, AA24G00045, AA123G00166, AA39G00561, AA36G00012, AA6G00307, AA53G01433, AA39G00180, AA114G00001, AA44G00140, AA26G00409, AA26G00144, AA198G00005,
AA54G00331, AA38G00115, AA15G00074, AA2G00007, AA61G00263, AA509G00003, AA17G00075, AA31G00395, AA37G00134, AA48G00004, AA53G00873, AA32G01176, AA15G00188, AA430G00003, AA19G00454, AA2G00181, AA228G00009, AA91G00004, AA39G00722, AA19G00235, AA53G00428, AA32G01139, AA12G00127, AA26G00089, AA53G00779,
AA154G00006, AA59G00028, AA26G00685, AA57G00500, AA35G00018, AA61G00130, AA40G00571, AA26G00608, AA33G00038, AA39G00385, AA96G00054, AA17G00093, AA29G00124, AA85G00019, AA32G00112, AA18G00059, AA2131G00001, AA40G00139, AA44G00572, AA53G00692, AA14G00075, AA40G00111, AA44G00167, AA15G00144, AA39G00249,
AA262G00002, AA9G00057, AA18G00238, AA32G00465, AA40G00067, AA21G00533, AA44G00149, AA20G00109, AA61G00541, AA20G00110, AA117G00006, AA32G00752, AA32G01147, AA12G00180, AA2G00190, AA7G00133, AA61G00686, AA96G00015, AA27G00196, AA26G00785
